L-lysine biosynthesis via AAA pathway in Umbelopsis vinacea

Class: Amino-acid biosynthesis. Proteins placed by automatic annotation (unreviewed entries).

Sub-pathway: L-alpha-aminoadipate from 2-oxoglutarate
Step 1 of 5: homocitrate synthase (EC 2.3.3.14). Genes: INT44_009250 (A0A8H7UID7)
  acetyl-CoA + 2-oxoglutarate + H2O = (2R)-homocitrate + CoA + H(+) [RHEA:12929]
Step 3 of 5: homoaconitate hydratase (EC 4.2.1.36). Genes: INT44_005859 (A0A8H7Q001)
  (2R,3S)-homoisocitrate = cis-homoaconitate + H2O [RHEA:15485]

Sub-pathway: L-lysine from L-alpha-aminoadipate (fungal route)
Step 1 of 3: L-aminoadipate-semialdehyde dehydrogenase (EC 1.2.1.31); L-2-aminoadipate reductase (EC 1.2.1.95). Genes: INT44_007081 (A0A8H7PGM0)
  (S)-2-amino-6-oxohexanoate + NADP(+) + H2O = L-2-aminoadipate + NADPH + 2 H(+) [RHEA:12304]
  (S)-2-amino-6-oxohexanoate + AMP + diphosphate + NADP(+) = L-2-aminoadipate + NADPH + ATP + H(+) [RHEA:46936]
  (S)-2-amino-6-oxohexanoate + NAD(+) + H2O = L-2-aminoadipate + NADH + 2 H(+) [RHEA:12308]
Step 3 of 3: saccharopine dehydrogenase (NAD(+), L-lysine-forming) (EC 1.5.1.7). Genes: INT44_000231 (A0A8H7PKW5)
  L-saccharopine + NAD(+) + H2O = L-lysine + 2-oxoglutarate + NADH + H(+) [RHEA:12440]
